Vesicle trafficking > Golgi-ER retrograde trafficking > vesicle tethering > DSL1 tethering complex
Durio zibethinus, MapMan bin assignment (PLAZA 5.0)

Identifier: 22.2.3.2
Parent bin: Vesicle trafficking > Golgi-ER retrograde trafficking > vesicle tethering
Child terms with annotated genes: Vesicle trafficking > Golgi-ER retrograde trafficking > vesicle tethering > DSL1 tethering complex > component MAG2 (2); Vesicle trafficking > Golgi-ER retrograde trafficking > vesicle tethering > DSL1 tethering complex > component MIP1 (2); Vesicle trafficking > Golgi-ER retrograde trafficking > vesicle tethering > DSL1 tethering complex > component MIP2 (1); Vesicle trafficking > Golgi-ER retrograde trafficking > vesicle tethering > DSL1 tethering complex > component MIP3 (1)

Vesicle trafficking > Golgi-ER retrograde trafficking > vesicle tethering > DSL1 tethering complex > component MAG2 (2):
- Duzib084G0529
- Duzib205G0399

Vesicle trafficking > Golgi-ER retrograde trafficking > vesicle tethering > DSL1 tethering complex > component MIP1 (2):
Duzib211G0196 Duzib138G1622

Vesicle trafficking > Golgi-ER retrograde trafficking > vesicle tethering > DSL1 tethering complex > component MIP2 (1):
- Duzib068G0008

Vesicle trafficking > Golgi-ER retrograde trafficking > vesicle tethering > DSL1 tethering complex > component MIP3 (1):
Duzib147G0397
